Cell division > plastid division > plastidic peptidoglycan system > peptidoglycan cross-linking > low-MW D,D-carboxypeptidase (DAC)
Physcomitrium patens, MapMan bin assignment (MapMan store resource 542)

Identifier: 13.5.5.4.2
Parent bin: Cell division > plastid division > plastidic peptidoglycan system > peptidoglycan cross-linking

Genes assigned to this bin (1):
- pp3c5_5140v3.1
